# RNA biosynthesis > RNA polymerase II-dependent transcription > transcription co-activation > MEDIATOR complex > head module > component MED6

Organism: Oryza brachyantha
Source: MapMan bin assignment (PLAZA 5.0)

Genes assigned to this bin (1):
- LOC102719969 (mediator of RNA polymerase II transcription subunit 6)

Identifier: 15.3.4.4.1.1
Parent bin: RNA biosynthesis > RNA polymerase II-dependent transcription > transcription co-activation > MEDIATOR complex > head module
